A KEGG organism pathway
Organism: Paenarthrobacter nicotinovorans (Prokaryotes > Bacteria > Actinomycetota > Paenarthrobacter)
The steps and any description are KEGG's general ones. This genome's genes are matched to them by orthology.
Only part of this genome's gene assignments is listed here.

## Reactions
myo-Inositol <=> 2,4,6/3,5-Pentahydroxycyclohexanone. myo-Inositol + NAD+ <=> 2,4,6/3,5-Pentahydroxycyclohexanone + NADH + H+ (R01183, EC 1.1.1.18). Catalysed by myo-inositol 2-dehydrogenase / D-chiro-inositol 1-dehydrogenase: JMY29_01705, JMY29_04915.
2,4,6/3,5-Pentahydroxycyclohexanone <=> 3D-3,5/4-Trihydroxycyclohexane-1,2-dione. 2,4,6/3,5-Pentahydroxycyclohexanone <=> 3D-3,5/4-Trihydroxycyclohexane-1,2-dione + H2O (R02782, EC 4.2.1.44). Catalysed by inosose dehydratase: JMY29_04860.
2-Deoxy-5-keto-D-gluconic acid => 2-Deoxy-5-keto-D-gluconic acid 6-phosphate. 2-Deoxy-5-keto-D-gluconic acid + ATP <=> 2-Deoxy-5-keto-D-gluconic acid 6-phosphate + ADP (R05661, EC 2.7.1.92). Catalysed by 5-dehydro-2-deoxygluconokinase: iolC (JMY29_04840).
Glycerone phosphate => D-Glyceraldehyde 3-phosphate. D-Glyceraldehyde 3-phosphate <=> Glycerone phosphate (R01015, EC 5.3.1.1). Catalysed by triosephosphate isomerase (TIM): tpiA (JMY29_09865).
1D-chiro-Inositol <=> 1-Keto-D-chiro-inositol. 1D-chiro-Inositol + NAD+ <=> 1-Keto-D-chiro-inositol + NADH + H+ (R09951, EC 1.1.1.369). Catalysed by myo-inositol 2-dehydrogenase / D-chiro-inositol 1-dehydrogenase: JMY29_01705, JMY29_04915.

Name of this pathway: Inositol phosphate metabolism - Paenarthrobacter nicotinovorans
KEGG pathway pnv00562
Class: Metabolism > Carbohydrate metabolism
